Lysine biosynthesis in Thiocapsa bogorovii BBS

Genome GCF_021228795.1 (Gammaproteobacteria); 8 of 12 orthologous groups present.

- MetL1, Aspartate kinase (COG0527; EC 2.7.2.4): LT988_RS22380 (WP_232407723.1, 409 aa)
  L-aspartate + ATP = 4-phospho-L-aspartate + ADP
- Asd, Aspartate-semialdehyde dehydrogenase (COG0136; EC 1.2.1.11): LT988_RS21365 (WP_232407501.1, 371 aa)
  L-aspartate 4-semialdehyde + phosphate + NADP(+) = 4-phospho-L-aspartate + NADPH + H(+)
- DapA, 4-hydroxy-tetrahydrodipicolinate synthase (COG0329; EC 4.3.3.7): LT988_RS02575 (WP_232408699.1, 291 aa)
  L-aspartate 4-semialdehyde + pyruvate = (2S,4S)-4-hydroxy-2,3,4,5-tetrahydrodipicolinate + H2O + H(+)
- DapB, 4-hydroxy-tetrahydrodipicolinate reductase (COG0289; EC 1.17.1.8): LT988_RS01835 (WP_232408573.1, 271 aa)
  (1) (S)-2,3,4,5-tetrahydrodipicolinate + NAD(+) + H2O = (2S,4S)-4-hydroxy-2,3,4,5-tetrahydrodipicolinate + NADH + H(+). (2) (S)-2,3,4,5-tetrahydrodipicolinate + NADP(+) + H2O = (2S,4S)-4-hydroxy-2,3,4,5-tetrahydrodipicolinate + NADPH + H(+)
- DapD, Tetrahydrodipicolinate N-succinyltransferase (COG2171; EC 2.3.1.117): LT988_RS04385 (WP_232409019.1, 273 aa)
  (S)-2,3,4,5-tetrahydrodipicolinate + succinyl-CoA + H2O = (S)-2-succinylamino-6-oxoheptanedioate + CoA
- DapF, Diaminopimelate epimerase (COG0253; EC 5.1.1.7): LT988_RS13415 (WP_232406076.1, 276 aa)
  (2S,6S)-2,6-diaminopimelate = meso-2,6-diaminopimelate
- LysA, Diaminopimelate decarboxylase (COG0019; EC 4.1.1.20): LT988_RS13425 (WP_232406078.1, 416 aa)
  meso-2,6-diaminopimelate + H(+) = L-lysine + CO2
- LysX, LysW-2-aminoadipate ligase (COG0189; EC 6.3.2.43): LT988_RS01605 (WP_232408532.1, 301 aa), LT988_RS10985 (WP_232410170.1, 318 aa), LT988_RS11400 (WP_232410249.1, 493 aa), LT988_RS18805 (WP_232407045.1, 301 aa)
  [amino-group carrier protein]-C-terminal-L-glutamate + L-2-aminoadipate + ATP = [amino-group carrier protein]-C-terminal-N-(1,4-dicarboxybutan-1-yl)-L-glutamine + ADP + phosphate + H(+)
Not found in this genome: AbgB (COG1473), ARO8 (COG1167), Lys2b (COG3320), Saccharopine reductase (COG1748)
